Ligand: F9
Organism: Equus caballus

Receptors in cell-cell communication lists:
1. LRP1: listed by ConnectomeDB2025; inferred from the human pair; PMID 12522212